Galactose metabolism in Zancudomyces culisetae

Class: Carbohydrate metabolism. Proteins placed by automatic annotation (unreviewed entries).

Member: galactokinase (EC 2.7.1.6). Genes: AX774_g2525 (A0A1R1PSP0)
  alpha-D-galactose + ATP = alpha-D-galactose 1-phosphate + ADP + H(+) [RHEA:13553]
Member: UDP-glucose 4-epimerase (EC 5.1.3.2). Genes: AX774_g531 (A0A1R1PY72), AX774_g246 (A0A1R1PZ13)
  UDP-alpha-D-glucose = UDP-alpha-D-galactose [RHEA:22168]
